EMBL GEMs Zobellia galactanivorans DsiJT: Amino acids and related molecules
Organism: Zobellia galactanivorans DsiJT
10 reactions and 6 genes.
The model file names no subsystems; reactions are grouped by the subsystem or pathway that their identifiers have in BiGG, VMH, KEGG or MetaCyc, so a group may be only a fragment of its pathway.

1. Dihydroxy acid dehydratase  2 3 dihydroxy 3 methylpentanoate
   (R)-2,3-Dihydroxy-3-methylpentanoate => H2O + R 2 Oxo 3 methylpentanoate  (cytosol)
   Genes: WP_013992966.1

2. Isoleucine dehydrogenase, EC 1.4.1.20, 1.4.1.9
   H2O + L-Isoleucine + Nicotinamide adenine dinucleotide <=> H+ + Nicotinamide adenine dinucleotide - reduced + Ammonium + R 2 Oxo 3 methylpentanoate  (cytosol)

3. Imidazole glycerol 3 phosphate synthase, EC 2.4.2.-, 4.1.3.-, 4.3.2.
   L-Glutamine + 5-[(5-phospho-1-deoxyribulos-1-ylamino)methylideneamino]-1-(5-phosphoribosyl)imidazole-4-carboxamide => 5-Amino-1-(5-Phospho-D-ribosyl)imidazole-4-carboxamide + D-erythro-1-(Imidazol-4-yl)glycerol 3-phosphate + L-Glutamate + 2 H+  (cytosol)
   Genes: WP_013995831.1

4. Histidinol phosphate transaminase, EC 2.6.1.9
   L-Glutamate + 3-(Imidazol-4-yl)-2-oxopropyl phosphate => 2-Oxoglutarate + H+ + L-Histidinol phosphate  (cytosol)
   Genes: WP_013994212.1

5. Methylmalonate semialdehyde dehydrogenase  acylating
   Coenzyme A + Nicotinamide adenine dinucleotide + S Methylmalonate semialdehyde => CO2 + Nicotinamide adenine dinucleotide - reduced + Propanoyl-CoA  (cytosol)

6. Phosphoribosyl AMP cyclohydrolase, EC 3.5.4.19
   H+ + H2O + 1-(5-Phosphoribosyl)-AMP => 1-(5-Phosphoribosyl)-5-[(5-phosphoribosylamino)methylideneamino]imidazole-4-carboxamide  (cytosol)
   Genes: WP_013995830.1

7. O succinylhomoserine lyase  methanethiol, EC 4.2.99.9
   O-Succinyl-L-homoserine + Methanethiol => H+ + L-Methionine + Succinate  (cytosol)

8. L methionine S oxide reductase  H2O2
   Hydrogen peroxide + L-Methionine => H2O + L Methionine S oxide  (cytosol)
   Genes: WP_013992545.1

9. L methionine S oxide reductase  trdrd, EC 1.8.4.13, 1.8.4.14
   Reduced thioredoxin + L Methionine S oxide => H2O + L-Methionine + Oxidized thioredoxin  (cytosol)
   Genes: WP_013992545.1

10. Tryptophanase  L cysteine, EC 4.4.1.1, 4.4.1.28, 4.4.1.8
   L-Cysteine + H2O => H+ + Hydrogen sulfide + Ammonium + Pyruvate  (cytosol)
   Genes: WP_013992819.1